Phosphatidylinositol phosphate biosynthesis in Mycolicibacterium chubuense NBB4

Class: Phospholipid metabolism. Proteins placed by automatic annotation (unreviewed entries).

Member. Genes: Mycch_2287 (I4BIF5)
  a CDP-1,2-diacyl-sn-glycerol + 1D-myo-inositol 3-phosphate = a 1,2-diacyl-sn-glycero-3-phospho-(1D-myo-inositol-3-phosphate) + CMP + H(+) [RHEA:60504]
  1,2-di-(9Z-octadecenoyl)-sn-glycero-3-cytidine-5'-diphosphate + 1D-myo-inositol 3-phosphate = 1,2-di-(9Z-octadecenoyl)-sn-glycero-3-phospho-(1D-myo-inositol-3-phosphate) + CMP + H(+) [RHEA:61216]
